L-leucine degradation in Cucumis melo

Class: Amino-acid degradation. Proteins placed by automatic annotation (unreviewed entries).

Sub-pathway: (S)-3-hydroxy-3-methylglutaryl-CoA from 3-isovaleryl-CoA
Step 2 of 3: methylcrotonoyl-CoA carboxylase (EC 6.4.1.4). Genes: LOC103495245 (A0A1S4E0G8)
  3-methylbut-2-enoyl-CoA + hydrogencarbonate + ATP = 3-methyl-(2E)-glutaconyl-CoA + ADP + phosphate + H(+) [RHEA:13589]
